A KEGG organism pathway
Organism: Sulfitobacter pontiacus (Prokaryotes > Bacteria > Alphaproteobacteria > Sulfitobacter)
Genes are placed on KEGG's reference pathway by orthology. The organism may not use every step.
Only part of this genome's gene assignments is listed here.

Interactions and regulation (reference wiring, genes placed by orthology)
Key: -> activation, -| inhibition, => induced expression, =| repressed expression, --- binding, -+- dissociation, ..> indirect effect, -/- lost interaction, ... state change.
G6548_15750 [prtC] -| LL-37
lpxA -> KDO2-lipid A

Genes
lpxA (G6548_09365): acyl-ACP--UDP-N-acetylglucosamine O-acyltransferase [K00677; EC 2.3.1.129]
G6548_15750: type I secretion protein [K01406; EC 3.4.24.40]
G6548_09015: N-acetylmuramoyl-L-alanine amidase [K01448; EC 3.5.1.28]
G6548_15025: efflux RND transporter periplasmic adaptor subunit [K03585]
G6548_02870: phosphoethanolamine--lipid A transferase [K03760; EC 2.7.8.43]
G6548_07240: DegQ family serine endoprotease [K04771; EC 3.4.21.107]
G6548_13660: Do family serine endopeptidase [K04771; EC 3.4.21.107]

Name of this pathway: Cationic antimicrobial peptide (CAMP) resistance - Sulfitobacter pontiacus
KEGG pathway spot01503
Class: Human Diseases > Drug resistance: antimicrobial
